Cholesterol metabolism - Propithecus coquereli (Coquerel's sifaka)
KEGG pathway pcoq04979
Organism: Propithecus coquereli (Coquerel's sifaka) (Eukaryotes > Animals > Mammals > Primates)
Projected from a reference pathway through KEGG orthologs, so not all of it need apply to this organism.
Class: Organismal Systems > Digestive system

Interactions and regulation (reference wiring, genes placed by orthology)
  Key: -> activation, -| inhibition, => induced expression, =| repressed expression, --- binding, -+- dissociation, ..> indirect effect, -/- lost interaction, ... state change.
  APOC2 -> LPL
  ABCA1 --- APOA1
  APOA1 -> LCAT
  APOC1 -> LCAT
  ANGPTL8 -> ANGPTL3/ANGPTL4
  ANGPTL3/ANGPTL4 -| LPL
  APOA1 --- ABCA1
  APOB --- SORT1; LDLR
  PCSK9 -| LDLR (binding/association)
  LDLRAP1 --- LDLR
  APOE --- LRP1/LRP2
  LRPAP1 -| LRP1/LRP2
  MYLIP ubiquitinates LDLR
  NPC1 --- OSBPL5
  VDAC1/VDAC2/VDAC3 --- TSPO/TSPO2
  TSPO/TSPO2 --- VDAC1/VDAC2/VDAC3
  VDAC1/VDAC2/VDAC3 --- STAR
  SORT1 --- APOB

Genes
  CYP27A1 (105808833): sterol 26-hydroxylase, mitochondrial [K00488; EC 1.14.15.15]
  CYP7A1 (105824071): cholesterol 7-alpha-monooxygenase [K00489; EC 1.14.14.23]
  SOAT1 (105812143): sterol O-acyltransferase 1 [K00637; EC 2.3.1.26]
  SOAT2 (105818570): sterol O-acyltransferase 2 isoform X1 [K00637; EC 2.3.1.26]
  LCAT (105823374): phosphatidylcholine-sterol acyltransferase [K00650; EC 2.3.1.43]
  LIPA (105822717): lysosomal acid lipase/cholesteryl ester hydrolase [K01052; EC 3.1.1.13]
  LPL (105825267): lipoprotein lipase [K01059; EC 3.1.1.34]
  APOE (105817646): apolipoprotein E [K04524]
  LRP1 (105816517): low-density lipoprotein receptor-related protein 1 (alpha-2-macroglobulin receptor) [K04550]
  ABCA1 (105805614): ATP-binding cassette, subfamily A (ABC1), member 1 [K05641]
  ABCB11 (105815502): bile salt export pump [K05664]
  ABCG5 (105818011): ATP-binding cassette, subfamily G (WHITE), member 5 (sterolin 1) [K05683]
  ABCG8 (105818010): ATP-binding cassette, subfamily G (WHITE), member 8 (sterolin 2) [K05684]
  TSPO (105805293): translocator protein [K05770]
  TSPO2 (105807496): translocator protein 2 [K05770]
  VDAC1 (105816029): voltage-dependent anion-selective channel protein 1 [K05862]
  VAPA (105813614): vesicle-associated membrane protein-associated protein A [K06096]
  LRP2 (105815531): low-density lipoprotein receptor-related protein 2 [K06233]
  CD36 (105815203): platelet glycoprotein 4 isoform X1 [K06259]
  APOA1 (105821609): apolipoprotein A-I [K08757]
  APOA2 (105806451): apolipoprotein A-II [K08758]
  APOC3 (105821589): apolipoprotein C-III [K08759]
  APOA4 (105821596): apolipoprotein A-IV [K08760]
  PLTP (105807160): phospholipid transfer protein [K08761]
  ANGPTL4 (105807924): angiopoietin-related protein 4 [K08767]
  MYLIP (105809461): E3 ubiquitin-protein ligase MYLIP [K10637; EC 2.3.2.27]
  VAPB (105820089): vesicle-associated membrane protein-associated protein B/C isoform X1 [K10707]
  NPC1 (105825017): Niemann-Pick C1 protein [K12385]
  SORT1 (105813755): sortilin isoform X1 [K12388]
  LDLR (105807852): low-density lipoprotein receptor [K12473]
  LDLRAP1 (105811733): low density lipoprotein receptor adapter protein 1 [K12474]
  PCSK9 (105806387): proprotein convertase subtilisin/kexin type 9 [K13050; EC 3.4.21.-]
  NPC2 (105819882): epididymal secretory protein E1 [K13443]
  SCARB1 (105825562): scavenger receptor class B member 1 [K13885]
  NCEH1 (105806950): neutral cholesterol ester hydrolase 1 [K14349; EC 3.1.1.-]
  APOB (105817387): apolipoprotein B-100 [K14462]
  VDAC2 (105825488): voltage-dependent anion-selective channel protein 2 isoform X1 [K15040]
  VDAC3 (105819681): voltage-dependent anion-selective channel protein 3 [K15041]
  STAR (105815848): steroidogenic acute regulatory protein, mitochondrial [K16931]
  OSBPL5 (105827469): oxysterol-binding protein-related protein 5 [K20464]
  LIPC (105821337): hepatic triacylglycerol lipase [K22283; EC 3.1.1.3]
  LIPG (105808903): endothelial lipase [K22284; EC 3.1.1.3]
  APOC1 (105817647): apolipoprotein C-I [K22286]
  APOC2 (105817584): apolipoprotein C-II [K22287]
  ANGPTL3 (105806339): angiopoietin-like 3 [K22288]
  ANGPTL8 (105807853): angiopoietin-like 8 [K22289]
  LRPAP1 (105818912): alpha-2-macroglobulin receptor-associated protein [K22290]
